Organism: Setaria viridis
Source: MapMan bin assignment (PLAZA 5.0)

Component (2):
LOC117857846 Sevir.9G308900

Component (1):
- LOC117866867 (negative regulator of systemic acquired resistance SNI1)

MapMan bin: DNA damage response > homologous recombination repair (HR) > Smc5-Smc6 complex > NSE5-NSE6 subcomplex
Identifier: 14.3.6.3
Parent bin: DNA damage response > homologous recombination repair (HR) > Smc5-Smc6 complex
Child terms with annotated genes: DNA damage response > homologous recombination repair (HR) > Smc5-Smc6 complex > NSE5-NSE6 subcomplex > component NSE5 (2); DNA damage response > homologous recombination repair (HR) > Smc5-Smc6 complex > NSE5-NSE6 subcomplex > component NSE6/SNI1 (1)
